Oxidative phosphorylation in Mycobacterium ulcerans Agy99

Class: Energy metabolism. Proteins placed by automatic annotation (unreviewed entries).

Member: cytochrome-c oxidase (EC 7.1.1.9). Genes: ctaD_1 (MUL_1333, A0PNG8), ctaD (MUL_1887, A0PPT0)
  4 Fe(II)-[cytochrome c] + O2 + 8 H(+)(in) = 4 Fe(III)-[cytochrome c] + 2 H2O + 4 H(+)(out) [RHEA:11436]
